Organism: Marilutibacter spongiae. Proteins placed by automatic annotation (unreviewed entries).

Sub-pathway: alpha-ribazole from 5,6-dimethylbenzimidazole
Step 1 of 2: nicotinate-nucleotide--dimethylbenzimidazole phosphoribosyltransferase (EC 2.4.2.21). Genes: cobT (H4F98_01065, A0A7W3Y4P8)
  5,6-dimethylbenzimidazole + nicotinate beta-D-ribonucleotide = alpha-ribazole 5'-phosphate + nicotinate + H(+) [RHEA:11196]

Pathway: alpha-ribazole biosynthesis (nucleoside biosynthesis) in Marilutibacter spongiae.
